MapMan bin: Cellular respiration > pyruvate oxidation > mitochondrial pyruvate dehydrogenase complex > component E1 heterodimer
Species: Pisum sativum
Database: MapMan bin assignment (PLAZA 5.0)
Identifier: 2.2.1.1
Parent bin: Cellular respiration > pyruvate oxidation > mitochondrial pyruvate dehydrogenase complex
Child terms with annotated genes: Cellular respiration > pyruvate oxidation > mitochondrial pyruvate dehydrogenase complex > component E1 heterodimer > subunit alpha (2); Cellular respiration > pyruvate oxidation > mitochondrial pyruvate dehydrogenase complex > component E1 heterodimer > subunit beta (1)

Cellular respiration > pyruvate oxidation > mitochondrial pyruvate dehydrogenase complex > component E1 heterodimer > subunit alpha (2):
Psat2g113840, Psat4g127560

Cellular respiration > pyruvate oxidation > mitochondrial pyruvate dehydrogenase complex > component E1 heterodimer > subunit beta (1):
- Psat0s1880g0240
